Organism: Acyrthosiphon pisum. Proteins placed by automatic annotation (unreviewed entries).

Other members. Genes: ACYPI002167 (C4WUG9), ACYPI003354 (C4WUH9), ACYPI001350 (C4WV69), 100160016 (A0A8R1TDN5), 100162188 (A0A8R1TDZ3)

Pathway: glycosylphosphatidylinositol-anchor biosynthesis (glycolipid biosynthesis) in Acyrthosiphon pisum.
